MapMan bin: Vesicle trafficking > ER export trafficking > Coat protein II (COPII) coatomer machinery > coat protein complex > Sec23/24 cargo adaptor subcomplex > component Sec23
Species: Trochodendron aralioides
Database: MapMan bin assignment (PLAZA 5.0)
Identifier: 22.1.1.1.3.1
Parent bin: Vesicle trafficking > ER export trafficking > Coat protein II (COPII) coatomer machinery > coat protein complex > Sec23/24 cargo adaptor subcomplex

Genes assigned to this bin (8):
TAR375G0702 TAR633G2384 TAR362G0563 TAR375G0641 TAR374G0635 TAR362G0894 TAR636G3269 TAR636G3320
